RNA processing > organelle machinery > RNA modification > C-to-U RNA editing > PPR-type RNA editing factor activities > RNA editing factor (MEF9)
Fragaria vesca, MapMan bin assignment (PLAZA 5.0)

Identifier: 16.11.3.3.4.7
Parent bin: RNA processing > organelle machinery > RNA modification > C-to-U RNA editing > PPR-type RNA editing factor activities

Genes assigned to this bin (1):
- FvH4_2g07250
